# Protein modification > phosphorylation > CMGC protein kinase superfamily > CDK protein kinase families

Organism: Hordeum vulgare
Source: MapMan bin assignment (PLAZA 5.0)

Protein modification > phosphorylation > CMGC protein kinase superfamily > CDK protein kinase families > protein kinase (CDKA) (2):
- Horvu_MOREX_4H01G511700
- Horvu_MOREX_6H01G088500

Protein modification > phosphorylation > CMGC protein kinase superfamily > CDK protein kinase families > protein kinase (CDKB) (3):
- Horvu_MOREX_4H01G157100
- Horvu_MOREX_5H01G251800
- Horvu_MOREX_7H01G308800

Protein modification > phosphorylation > CMGC protein kinase superfamily > CDK protein kinase families > protein kinase (CDKC) (2):
- Horvu_MOREX_3H01G672400
- Horvu_MOREX_1H01G356800

Protein modification > phosphorylation > CMGC protein kinase superfamily > CDK protein kinase families > protein kinase (CDKD/CDK7) (1):
Horvu_MOREX_1H01G397400

Protein modification > phosphorylation > CMGC protein kinase superfamily > CDK protein kinase families > protein kinase (CDKE/CDK8) (1):
Horvu_MOREX_1H01G325100

Protein modification > phosphorylation > CMGC protein kinase superfamily > CDK protein kinase families > protein kinase (CDKF/CDK20) (1):
Horvu_MOREX_7H01G469000

Protein modification > phosphorylation > CMGC protein kinase superfamily > CDK protein kinase families > protein kinase (CDKG) (2):
- Horvu_MOREX_6H01G322800
- Horvu_MOREX_2H01G509400

Protein modification > phosphorylation > CMGC protein kinase superfamily > CDK protein kinase families > protein kinase (CDK9) (11):
Horvu_MOREX_4H01G098800, Horvu_MOREX_5H01G193700, Horvu_MOREX_7H01G610900, Horvu_MOREX_2H01G231100, Horvu_MOREX_4H01G262000, Horvu_MOREX_5H01G125000, Horvu_MOREX_3H01G597900, Horvu_MOREX_6H01G286500, Horvu_MOREX_2H01G137200, Horvu_MOREX_7H01G436300, Horvu_MOREX_3H01G173100

Identifier: 18.4.3.1
Parent bin: Protein modification > phosphorylation > CMGC protein kinase superfamily
Child terms with annotated genes: Protein modification > phosphorylation > CMGC protein kinase superfamily > CDK protein kinase families > protein kinase (CDKA) (2); Protein modification > phosphorylation > CMGC protein kinase superfamily > CDK protein kinase families > protein kinase (CDKB) (3); Protein modification > phosphorylation > CMGC protein kinase superfamily > CDK protein kinase families > protein kinase (CDKC) (2); Protein modification > phosphorylation > CMGC protein kinase superfamily > CDK protein kinase families > protein kinase (CDKD/CDK7) (1); Protein modification > phosphorylation > CMGC protein kinase superfamily > CDK protein kinase families > protein kinase (CDKE/CDK8) (1); Protein modification > phosphorylation > CMGC protein kinase superfamily > CDK protein kinase families > protein kinase (CDKF/CDK20) (1); Protein modification > phosphorylation > CMGC protein kinase superfamily > CDK protein kinase families > protein kinase (CDKG) (2); Protein modification > phosphorylation > CMGC protein kinase superfamily > CDK protein kinase families > protein kinase (CDK9) (11)
